Organism: Chlamydomonas reinhardtii
Source: MapMan bin assignment (MapMan 3, JGI v5.5)

Salvage (1):
CHLRE_09g396900v5

MapMan bin: misc > acid and other phosphatases;nucleotide metabolism
Parent bin: "misc
Child terms with annotated genes: misc > acid and other phosphatases;nucleotide metabolism > salvage (1)
